# Monobactam biosynthesis - Luteibacter aegosomatissinici
KEGG pathway laeo00261
Organism: Luteibacter aegosomatissinici (Prokaryotes > Bacteria > other Gammaproteobacteria > Luteibacter)
Projected from a reference pathway through KEGG orthologs, so not all of it need apply to this organism.
Only part of this genome's gene assignments is listed here.
Class: Metabolism > Biosynthesis of other secondary metabolites

Reactions
- L-Aspartate => 4-Phospho-L-aspartate. ATP + L-Aspartate <=> ADP + 4-Phospho-L-aspartate (R00480, EC 2.7.2.4). Catalysed by bifunctional diaminopimelate decarboxylase / aspartate kinase: L2Y97_17615.
- Sulfate => Adenylyl sulfate. ATP + Sulfate <=> Diphosphate + Adenylyl sulfate (R00529, EC 2.7.7.4). Catalysed by bifunctional enzyme CysN/CysC: cysC (L2Y97_19650); sulfate adenylyltransferase subunit 2: cysD (L2Y97_19645).
- (2S,4S)-4-Hydroxy-2,3,4,5-tetrahydrodipicolinate => 2,3,4,5-Tetrahydrodipicolinate. 2,3,4,5-Tetrahydrodipicolinate + NAD+ + H2O <=> (2S,4S)-4-Hydroxy-2,3,4,5-tetrahydrodipicolinate + NADH + H+ (R04198, EC 1.17.1.8). Catalysed by 4-hydroxy-tetrahydrodipicolinate reductase: dapB (L2Y97_14015).
- (2S,4S)-4-Hydroxy-2,3,4,5-tetrahydrodipicolinate => 2,3,4,5-Tetrahydrodipicolinate. 2,3,4,5-Tetrahydrodipicolinate + NADP+ + H2O <=> (2S,4S)-4-Hydroxy-2,3,4,5-tetrahydrodipicolinate + NADPH + H+ (R04199, EC 1.17.1.8). Catalysed by 4-hydroxy-tetrahydrodipicolinate reductase: dapB.
